Organism: Beta vulgaris
Source: MapMan bin assignment (PLAZA 5.0)

Genes assigned to this bin (1):
- EL10Ac4g08164

MapMan bin: Nutrient uptake > nitrogen assimilation > nitrate assimilation > nitrite reductase
Identifier: 25.1.3.2
Parent bin: Nutrient uptake > nitrogen assimilation > nitrate assimilation
